Organism: Salvia hispanica

Inferred computationally, by protein orthology, from the curated rice pathway; names of forms and residue numbers follow that pathway's proteins.

Steps:

Reaction 1: Auxin influx transport (plasma membrane)
Reaction: IAA(-) [periplasmic space] => IAA(-) [cytosol]
Enzyme or catalyst: g21584 [plasma membrane], iron-nicotianamine transmembrane transporter activity
Where:
  IAA(-) = indole-3-acetate

Genes (1): g21584

These steps make up the pathway: Polar auxin transport
Plant Reactome R-SHI-8858053; GO: auxin polar transport (GO:0009926)

Part of: Auxin transport; Root gravitropism